Fatty acid beta-oxidation in Methylobacterium nonmethylotrophicum

Class: Lipid metabolism. Proteins placed by automatic annotation (unreviewed entries).

Member: 3-hydroxyacyl-CoA dehydrogenase (EC 1.1.1.35). Genes: EU555_31850 (A0A4Z0NGP4), EU555_05030 (A0A4Z0NVQ8)
  a (3S)-3-hydroxyacyl-CoA + NAD(+) = a 3-oxoacyl-CoA + NADH + H(+) [RHEA:22432]
